Prephenate biosynthesis in Guillardia theta CCMP2712

Class: Metabolic intermediate biosynthesis. Proteins placed by automatic annotation (unreviewed entries).

Other members. Genes: GUITHDRAFT_84151 (L1K0A6)
